One subsystem of AGORA2 Bacteroides coprocola M16 DSM 17136, a genome-scale metabolic model of Bacteroides coprocola M16 DSM 17136, version 2.01: 28 reactions and 25 genes.

- chorismate + L-glutamine => 4-amino-4-deoxychorismate + L-glutamate in the cytosol. 4-amino-4-deoxychorismate synthase (EC 2.6.1.85), encoded by 470145.6.2941_22.peg or 470145.6.3582_21.peg.
- 4-amino-4-deoxychorismate => 4-Aminobenzoate + H+ + Pyruvate in the cytosol. 4-aminobenzoate synthase (EC 4.1.3.38), encoded by 470145.6.2942.peg.
- 2-Amino-4-hydroxy-6-hydroxymethyl-7,8-dihydropteridine + 4-Aminobenzoate => Dihydropteroate + H2O in the cytosol. dihydropteroate synthase (EC 2.5.1.15), encoded by 470145.6.peg.3290.
- ATP + Dihydropteroate + L-glutamate => ADP + 7,8-Dihydrofolate + H+ + phosphate in the cytosol. dihydrofolate synthase (EC 6.3.2.12), encoded by 470145.6.3091_11_19.peg.
- 7,8-Dihydrofolate + NADP+ <=> Folate + NADPH in the cytosol. dihydrofolate reductase (EC 1.5.1.3), encoded by 470145.6.peg.404 or 470145.6.peg.901.
- 7,8-Dihydrofolate + H+ + NADPH <=> NADP+ + 5,6,7,8-Tetrahydrofolate in the cytosol. Dihydrofolate Reductase (EC 1.5.1.3), encoded by 470145.6.404_12.peg or 470145.6.901_12.peg.
- ATP + 4 L-glutamate + 5,6,7,8-Tetrahydrofolate => pentaglutamyl folate (THF) + ADP + 3 H2O + H+ + phosphate in the cytosol. Folylpolyglutamate Synthetase (EC 6.3.2.17), encoded by 470145.6.peg.3091.
- ATP + L-glutamate + 5,6,7,8-Tetrahydrofolate => ADP + H+ + phosphate + Tetrahydrofolyl-[Glu](2) in the cytosol. TetrahydrofolateL-glutamate gamma-ligase (ADP-forming) (EC 6.3.2.17), encoded by 470145.6.3091_11_19.peg.
- ATP + Formate + 5,6,7,8-Tetrahydrofolate => 10-Formyltetrahydrofolate + ADP + phosphate in the cytosol. Formate-Tetrahydrofolate Ligase (EC 6.3.2.17), encoded by 470145.6.peg.3662.
- 10-Formyltetrahydrofolate + ATP + 4 L-glutamate => 10-formyltetrahydrofolate-[Glu](5) + ADP + 3 H2O + H+ + phosphate in the cytosol. Folylpolyglutamate Synthetase (10Fthf) (EC 6.3.2.17), encoded by 470145.6.peg.3091.
- H2O + 5,10-Methenyltetrahydrofolate <=> 10-Formyltetrahydrofolate + H+ in the cytosol. Methenyltetrahydrofolate Cyclohydrolase (EC 3.5.4.9), encoded by 470145.6.peg.3662 or 470145.6.peg.955.
- 4-Aminobenzoate + 6-hydroxymethyl-dihydropterin pyrophosphate => Dihydropteroate + Diphosphate in the cytosol. dihydropteroate synthase (EC 2.5.1.15), encoded by 470145.6.peg.3290.
- 2-Amino-4-hydroxy-6-hydroxymethyl-7,8-dihydropteridine diphosphate + 4-Aminobenzoate => Dihydropteroate + Diphosphate in the cytosol. dihydropteroate synthase (EC 2.5.1.15), encoded by 470145.6.3290.peg.
- 7,8-dihydroneopterin 3-triphosphate(4-) + 3 H2O => Dihydroneopterin + 2 H+ + 3 phosphate in the cytosol. alkaline phosphatase (Dihydroneopterin) (EC 3.1.3.1), encoded by 470145.6.peg.3273 or 470145.6.peg.834.
- Dihydroneopterin => 2-Amino-4-hydroxy-6-hydroxymethyl-7,8-dihydropteridine + glycolaldehyde in the cytosol. dihydroneopterin aldolase (EC 4.1.2.25), encoded by 470145.6.923_7.peg.
- 2-Amino-4-hydroxy-6-hydroxymethyl-7,8-dihydropteridine + ATP => 2-Amino-4-hydroxy-6-hydroxymethyl-7,8-dihydropteridine diphosphate + AMP + H+ in the cytosol. 2-amino-4-hydroxy-6-hydroxymethyldihydropteridine diphosphokinase (EC 2.7.6.3), encoded by 470145.6.2537.peg or 470145.6.447.peg.
- Dihydroneopterin => 6-hydroxymethyl dihydropterin + glycolaldehyde in the cytosol. dihydroneopterin aldolase (EC 4.1.2.25), encoded by 470145.6.peg.923.
- 6-hydroxymethyl dihydropterin + ATP => 6-hydroxymethyl-dihydropterin pyrophosphate + AMP + H+ in the cytosol. 6-hydroxymethyl-dihydropterin pyrophosphokinase (EC 2.7.6.3), encoded by 470145.6.peg.2537 or 470145.6.peg.447.
- meso-2,6-Diaminoheptanedioate + H2O + NADP+ <=> H+ + L-2-Amino-6-oxopimelate + NADPH + Ammonium in the cytosol. Meso-diaminopimelate D-dehydrogenase (EC 1.4.1.16), encoded by 470145.6.825.peg.
- 7,8-dihydroneopterin 3-triphosphate(4-) + H2O => Dihydroneopterin monophosphate + H+ + Diphosphate in the cytosol. Dihydroneopterin triphosphate pyrophosphatase (EC 3.6.1.-), no gene assigned.
- Dihydroneopterin monophosphate + H2O => Dihydroneopterin + phosphate in the cytosol. Dihydroneopterin monophosphate dephosphorylase (EC 3.6.1.-), no gene assigned.
- 5-formyltetrahydrofolate(2-) + ATP => ADP + 5,10-Methenyltetrahydrofolate + phosphate in the cytosol. 5-Formethyltetrahydrofolate Cyclo-Ligase (EC 6.3.3.2), encoded by 470145.6.peg.2951.
- 5,10-Methylenetetrahydrofolate + NADP+ <=> 5,10-Methenyltetrahydrofolate + NADPH in the cytosol. Methylenetetrahydrofolate Dehydrogenase (NADP) (EC 1.5.1.5), encoded by 470145.6.peg.955.
- 5-Methyltetrahydrofolate + NADP+ <=> 2 H+ + 5,10-Methylenetetrahydrofolate + NADPH in the cytosol. methylenetetrahydrofolate reductase NADPH2 (EC 1.5.1.20), encoded by 470145.6.peg.231.
- GTP + H2O => Formamidopyrimidine nucleoside triphosphate in the cytosol. GTP 7, 8-8, 9-Dihydrolase (EC 3.5.4.16), encoded by 470145.6.peg.2610.
- Formamidopyrimidine nucleoside triphosphate + H2O => 2,5-Diaminopyrimidine nucleoside triphosphate + Formate + H+ in the cytosol. Formamidopyrimidine Nucleoside Triphosphate 7, 8-8, 9-Dihydrolase (EC 3.5.4.16), encoded by 470145.6.peg.2610.
- 2,5-Diaminopyrimidine nucleoside triphosphate => 2,5-Diamino-6-(5-triphosphoryl-3,4-trihydroxy-2-oxopentyl)- amino-4-oxopyrimidine in the cytosol. GTP 7, 8-8, 9-Dihydrolase (EC 3.5.4.16), encoded by 470145.6.peg.2610.
- 7,8-dihydroneopterin 3-triphosphate(4-) + H2O => 2,5-Diamino-6-(5-triphosphoryl-3,4-trihydroxy-2-oxopentyl)- amino-4-oxopyrimidine in the cytosol. 2-Amino-4-Hydroxy-6- (Erythro-1, 2, 3-Trihydroxypropyl) Dihydropteridine Triphosphate 7, 8-8, 9-Dihydrolase (EC 3.5.4.16), encoded by 470145.6.peg.2610.

Genes: 470145.6.2942.peg, 470145.6.2941_22.peg, 470145.6.3582_21.peg, 470145.6.peg.3273, 470145.6.peg.834, 470145.6.825.peg, 470145.6.peg.404, 470145.6.peg.901, 470145.6.404_12.peg, 470145.6.901_12.peg, 470145.6.3091_11_19.peg, 470145.6.923_7.peg, 470145.6.peg.923, 470145.6.peg.3290, 470145.6.3290.peg, 470145.6.peg.3091, 470145.6.peg.2951, 470145.6.peg.3662, 470145.6.2537.peg, 470145.6.447.peg, 470145.6.peg.2537, 470145.6.peg.447, 470145.6.peg.231, 470145.6.peg.955, 470145.6.peg.2610

Subsystem: Folate metabolism